Transport, extracellular in Clostridioides difficile ERR2221219 (part 1 of 2)
Subsystem of AGORA2 Clostridioides difficile ERR2221219, a genome-scale metabolic model of Clostridioides difficile ERR2221219, version 2.01. It holds 170 reactions and 145 genes.

- meso-2,6-Diaminoheptanedioate [extracellular space] + H+ [extracellular space] <=> meso-2,6-Diaminoheptanedioate [cytosol] + H+ [cytosol]. meso-2,6-Diaminoheptanedioate transport via proton symport, reversible, no gene assigned.
- 2-methylbutyrate [extracellular space] + H+ [extracellular space] <=> 2-methylbutyrate [cytosol] + H+ [cytosol]. 2-methylbutyrate transport via proton symport, no gene assigned.
- trans-4-hydroxy-L-proline [extracellular space] + H+ [extracellular space] <=> trans-4-hydroxy-L-proline [cytosol] + H+ [cytosol]. trans-4-hydroxy-L-proline transport, no gene assigned.
- 5-Aminopentanoate [extracellular space] + H+ [extracellular space] <=> 5-Aminopentanoate [cytosol] + H+ [cytosol]. 5-Aminopentanoate transport via proton symport, no gene assigned.
- Acetaldehyde [extracellular space] <=> Acetaldehyde [cytosol]. Acetaldehyde Reversible Transport, no gene assigned. MetaNetX MNXR95212.
- N-acetyl-D-glucosamine [extracellular space] + Phosphoenolpyruvate [cytosol] => N-acetyl-D-glucosamine 6-phosphate(2-) [cytosol] + Pyruvate [cytosol]. N-Acetyl-D-glucosamine transport via PEP:Pyr PTS (EC 2.7.1.69), encoded by ERR2221219.contigs.RAST.CDS.2964 and unknown gene and ERR2221219.contigs.RAST.CDS.2964 and ERR2221219.contigs.RAST.CDS.1924. MetaNetX MNXR81468.
- H+ [extracellular space] + Pyruvate [extracellular space] <=> H+ [cytosol] + Pyruvate [cytosol]. Transport of Pyruvate Reversible via Proton Symport, no gene assigned.
- Acetate [extracellular space] <=> Acetate [cytosol]. acetate transporter, no gene assigned.
- Adenine [extracellular space] + H+ [extracellular space] => Adenine [cytosol] + H+ [cytosol]. adenine transport in via proton symport, no gene assigned.
- Adenosine [extracellular space] + H+ [extracellular space] <=> Adenosine [cytosol] + H+ [cytosol]. Adenosine Transport Cnt3, encoded by ERR2221219.contigs.RAST.CDS.2624 or ERR2221219.contigs.RAST.CDS.2609. MetaNetX MNXR491.
- Adenosylcobalamin [extracellular space] + ATP [cytosol] + H2O [cytosol] => Adenosylcobalamin [cytosol] + ADP [cytosol] + H+ [cytosol] + phosphate [cytosol]. Adenosylcobalamin transport via ABC system, encoded by (ERR2221219.contigs.RAST.CDS.1493 or ERR2221219.contigs.RAST.CDS.465) and (ERR2221219.contigs.RAST.CDS.1495 or ERR2221219.contigs.RAST.CDS.1469 or ERR2221219.contigs.RAST.CDS.467) and (ERR2221219.contigs.RAST.CDS.1468 or ERR2221219.contigs.RAST.CDS.466 or ERR2221219.contigs.RAST.CDS.1494). MetaNetX MNXR79875.
- L-alanyl-L-aspartate [extracellular space] + ATP [cytosol] + H2O [cytosol] => ADP [cytosol] + L-alanyl-L-aspartate [cytosol] + H+ [cytosol] + phosphate [cytosol]. L-alanyl-L-aspartate transport via ABC system, encoded by (ERR2221219.contigs.RAST.CDS.1440 or ERR2221219.contigs.RAST.CDS.1526) or (ERR2221219.contigs.RAST.CDS.1524 or ERR2221219.contigs.RAST.CDS.1438) or (ERR2221219.contigs.RAST.CDS.1439 or ERR2221219.contigs.RAST.CDS.1525) or ERR2221219.contigs.RAST.CDS.454 or (ERR2221219.contigs.RAST.CDS.1522 or ERR2221219.contigs.RAST.CDS.1434 or ERR2221219.contigs.RAST.CDS.2948 or ERR2221219.contigs.RAST.CDS.1435 or ERR2221219.contigs.RAST.CDS.2278 or ERR2221219.contigs.RAST.CDS.2115). MetaNetX MNXR66728.
- L-alanyl-L-glutamine [extracellular space] + ATP [cytosol] + H2O [cytosol] => ADP [cytosol] + L-alanyl-L-glutamine [cytosol] + H+ [cytosol] + phosphate [cytosol]. L-alanyl-L-glutamine transport via ABC system, encoded by (ERR2221219.contigs.RAST.CDS.1526 or ERR2221219.contigs.RAST.CDS.1440) or (ERR2221219.contigs.RAST.CDS.1438 or ERR2221219.contigs.RAST.CDS.1524) or (ERR2221219.contigs.RAST.CDS.1525 or ERR2221219.contigs.RAST.CDS.1439) or ERR2221219.contigs.RAST.CDS.454 or (ERR2221219.contigs.RAST.CDS.2278 or ERR2221219.contigs.RAST.CDS.2115 or ERR2221219.contigs.RAST.CDS.1435 or ERR2221219.contigs.RAST.CDS.2948 or ERR2221219.contigs.RAST.CDS.1434 or ERR2221219.contigs.RAST.CDS.1522). MetaNetX MNXR66733.
- L-alanyl-L-glutamate [extracellular space] + ATP [cytosol] + H2O [cytosol] => ADP [cytosol] + L-alanyl-L-glutamate [cytosol] + H+ [cytosol] + phosphate [cytosol]. L-alanyl-L-glutamate transport via ABC system, encoded by (ERR2221219.contigs.RAST.CDS.1440 or ERR2221219.contigs.RAST.CDS.1526) or (ERR2221219.contigs.RAST.CDS.1524 or ERR2221219.contigs.RAST.CDS.1438) or (ERR2221219.contigs.RAST.CDS.1439 or ERR2221219.contigs.RAST.CDS.1525) or ERR2221219.contigs.RAST.CDS.454 or (ERR2221219.contigs.RAST.CDS.2278 or ERR2221219.contigs.RAST.CDS.2115 or ERR2221219.contigs.RAST.CDS.1435 or ERR2221219.contigs.RAST.CDS.2948 or ERR2221219.contigs.RAST.CDS.1522 or ERR2221219.contigs.RAST.CDS.1434). MetaNetX MNXR27782.
- L-alanylglycine [extracellular space] + ATP [cytosol] + H2O [cytosol] => ADP [cytosol] + L-alanylglycine [cytosol] + H+ [cytosol] + phosphate [cytosol]. L-alanylglycine transport via ABC system, encoded by (ERR2221219.contigs.RAST.CDS.1440 or ERR2221219.contigs.RAST.CDS.1526) or (ERR2221219.contigs.RAST.CDS.1438 or ERR2221219.contigs.RAST.CDS.1524) or (ERR2221219.contigs.RAST.CDS.1525 or ERR2221219.contigs.RAST.CDS.1439) or ERR2221219.contigs.RAST.CDS.454 or (ERR2221219.contigs.RAST.CDS.1434 or ERR2221219.contigs.RAST.CDS.1522 or ERR2221219.contigs.RAST.CDS.2948 or ERR2221219.contigs.RAST.CDS.1435 or ERR2221219.contigs.RAST.CDS.2278 or ERR2221219.contigs.RAST.CDS.2115). MetaNetX MNXR66734.
- L-alanyl-L-histidine [extracellular space] + ATP [cytosol] + H2O [cytosol] => ADP [cytosol] + L-alanyl-L-histidine [cytosol] + H+ [cytosol] + phosphate [cytosol]. L-alanyl-L-histidine transport via ABC system, encoded by (ERR2221219.contigs.RAST.CDS.1440 or ERR2221219.contigs.RAST.CDS.1526) or (ERR2221219.contigs.RAST.CDS.1438 or ERR2221219.contigs.RAST.CDS.1524) or (ERR2221219.contigs.RAST.CDS.1525 or ERR2221219.contigs.RAST.CDS.1439) or ERR2221219.contigs.RAST.CDS.454 or (ERR2221219.contigs.RAST.CDS.1522 or ERR2221219.contigs.RAST.CDS.1434 or ERR2221219.contigs.RAST.CDS.2948 or ERR2221219.contigs.RAST.CDS.2115 or ERR2221219.contigs.RAST.CDS.2278 or ERR2221219.contigs.RAST.CDS.1435). MetaNetX MNXR66735.
- L-alanyl-L-leucine [extracellular space] + ATP [cytosol] + H2O [cytosol] => ADP [cytosol] + L-alanyl-L-leucine [cytosol] + H+ [cytosol] + phosphate [cytosol]. L-alanyl-L-leucine transport via ABC system, encoded by (ERR2221219.contigs.RAST.CDS.1440 or ERR2221219.contigs.RAST.CDS.1526) or (ERR2221219.contigs.RAST.CDS.1524 or ERR2221219.contigs.RAST.CDS.1438) or (ERR2221219.contigs.RAST.CDS.1525 or ERR2221219.contigs.RAST.CDS.1439) or ERR2221219.contigs.RAST.CDS.454 or (ERR2221219.contigs.RAST.CDS.2948 or ERR2221219.contigs.RAST.CDS.1434 or ERR2221219.contigs.RAST.CDS.1522 or ERR2221219.contigs.RAST.CDS.2115 or ERR2221219.contigs.RAST.CDS.2278 or ERR2221219.contigs.RAST.CDS.1435). MetaNetX MNXR66736.
- L-alanyl-L-threonine [extracellular space] + ATP [cytosol] + H2O [cytosol] => ADP [cytosol] + L-alanyl-L-threonine [cytosol] + H+ [cytosol] + phosphate [cytosol]. L-alanyl-L-threonine transport via ABC system, encoded by (ERR2221219.contigs.RAST.CDS.1440 or ERR2221219.contigs.RAST.CDS.1526) or (ERR2221219.contigs.RAST.CDS.1438 or ERR2221219.contigs.RAST.CDS.1524) or (ERR2221219.contigs.RAST.CDS.1525 or ERR2221219.contigs.RAST.CDS.1439) or ERR2221219.contigs.RAST.CDS.454 or (ERR2221219.contigs.RAST.CDS.2948 or ERR2221219.contigs.RAST.CDS.1522 or ERR2221219.contigs.RAST.CDS.1434 or ERR2221219.contigs.RAST.CDS.1435 or ERR2221219.contigs.RAST.CDS.2278 or ERR2221219.contigs.RAST.CDS.2115). MetaNetX MNXR79909.
- L-alanine [extracellular space] + H+ [extracellular space] => L-alanine [cytosol] + H+ [cytosol]. L-alanine transport in via proton symport, encoded by ERR2221219.contigs.RAST.CDS.2793.
- L-alanine [extracellular space] + Sodium [extracellular space] <=> L-alanine [cytosol] + Sodium [cytosol]. Alanine-Sodium symporter, encoded by ERR2221219.contigs.RAST.CDS.447. MetaNetX MNXR637.
- Arbutin [extracellular space] + Phosphoenolpyruvate [cytosol] => Arbutin 6-phosphate [cytosol] + Pyruvate [cytosol]. arbutin transport via PEP:Pyr PTS, encoded by unknown gene and ERR2221219.contigs.RAST.CDS.1924 and unknown genes. MetaNetX MNXR27756.
- L-arabinose [extracellular space] + ATP [cytosol] + H2O [cytosol] => ADP [cytosol] + L-arabinose [cytosol] + H+ [cytosol] + phosphate [cytosol]. L-arabinose transport via ABC system (EC 3.6.3.17), encoded by (ERR2221219.contigs.RAST.CDS.3460 and ERR2221219.contigs.RAST.CDS.3459 and unknown gene) or ERR2221219.contigs.RAST.CDS.3367. MetaNetX MNXR774.
- L-arginine [extracellular space] + H+ [extracellular space] => L-arginine [cytosol] + H+ [cytosol]. L arginine transport in via proton symport, no gene assigned. MetaNetX MNXR786.
- L-arginine [extracellular space] + Ornithine [cytosol] <=> L-arginine [cytosol] + Ornithine [extracellular space]. Y+Lat2 Utilized Transport, encoded by ERR2221219.contigs.RAST.CDS.39 or ERR2221219.contigs.RAST.CDS.3053 or ERR2221219.contigs.RAST.CDS.1481 or ERR2221219.contigs.RAST.CDS.833 or ERR2221219.contigs.RAST.CDS.3282 or ERR2221219.contigs.RAST.CDS.827 or ERR2221219.contigs.RAST.CDS.2635 or ERR2221219.contigs.RAST.CDS.2544 or ERR2221219.contigs.RAST.CDS.838. MetaNetX MNXR30738.
- Arsenobetaine [extracellular space] + H+ [extracellular space] <=> Arsenobetaine [cytosol] + H+ [cytosol]. arsenobetaine transport in via proton symport, encoded by ERR2221219.contigs.RAST.CDS.2294 or ERR2221219.contigs.RAST.CDS.2641. MetaNetX MNXR79899.
- L-asparagine [extracellular space] + H+ [extracellular space] <=> L-asparagine [cytosol] + H+ [cytosol]. L-asparagine reversible transport via proton symport, no gene assigned. MetaNetX MNXR849.
- arsenite [extracellular space] <=> arsenite [cytosol]. arsenite transport via diffusion, encoded by ERR2221219.contigs.RAST.CDS.2479. MetaNetX MNXR854.
- arsenate [extracellular space] <=> arsenate [cytosol]. Arsenate transport via permease, encoded by ERR2221219.contigs.RAST.CDS.2479. MetaNetX MNXR66725.
- L-aspartate [extracellular space] + H+ [extracellular space] <=> L-aspartate [cytosol] + H+ [cytosol]. L-aspartate reversible transport via proton symport, no gene assigned. MetaNetX MNXR873.
- (R)-3-hydroxybutyrate [extracellular space] <=> (R)-3-hydroxybutyrate [cytosol]. Transport of (R)-3-hydroxybutanoate [extraorganism-cytosol](passive), encoded by ERR2221219.contigs.RAST.CDS.1019. MetaNetX MNXR29431.
- ATP [cytosol] + Biotin [extracellular space] + H2O [cytosol] => ADP [cytosol] + Biotin [cytosol] + H+ [cytosol] + phosphate [cytosol]. Biotin transport via ABC system, encoded by ERR2221219.contigs.RAST.CDS.3290. MetaNetX MNXR27598.
- ATP [cytosol] + butanesulfonate [extracellular space] + H2O [cytosol] => ADP [cytosol] + butanesulfonate [cytosol] + H+ [cytosol] + phosphate [cytosol]. butanesulfonate transport via ABC system, encoded by unknown gene and ERR2221219.contigs.RAST.CDS.289 and unknown gene. MetaNetX MNXR55116.
- Butyrate [extracellular space] + H+ [extracellular space] <=> Butyrate [cytosol] + H+ [cytosol]. Butyrate Transport via Proton Symport, Reversible, no gene assigned. MetaNetX MNXR96353.
- calcium(2+) [extracellular space] + H+ [cytosol] => calcium(2+) [cytosol] + H+ [extracellular space]. Calcium transport via proton antiport, irreversible, encoded by ERR2221219.contigs.RAST.CDS.2184. MetaNetX MNXR1036.
- ATP [cytosol] + Cob(I)alamin [extracellular space] + H2O [cytosol] => ADP [cytosol] + Cob(I)alamin [cytosol] + H+ [cytosol] + phosphate [cytosol]. Cob(1)alamin transport via ABC system (EC 3.6.3.33), encoded by (ERR2221219.contigs.RAST.CDS.1468 or ERR2221219.contigs.RAST.CDS.1494 or ERR2221219.contigs.RAST.CDS.466) and unknown gene and (ERR2221219.contigs.RAST.CDS.1495 or ERR2221219.contigs.RAST.CDS.1469 or ERR2221219.contigs.RAST.CDS.467) and (ERR2221219.contigs.RAST.CDS.1493 or ERR2221219.contigs.RAST.CDS.465). MetaNetX MNXR81871.
- ATP [cytosol] + Cob(II)alamin [extracellular space] + H2O [cytosol] => ADP [cytosol] + Cob(II)alamin [cytosol] + H+ [cytosol] + phosphate [cytosol]. Cob(II)alamin transport via ABC system, encoded by (ERR2221219.contigs.RAST.CDS.1468 or ERR2221219.contigs.RAST.CDS.1494 or ERR2221219.contigs.RAST.CDS.466) and (ERR2221219.contigs.RAST.CDS.1493 or ERR2221219.contigs.RAST.CDS.465) and (ERR2221219.contigs.RAST.CDS.1469 or ERR2221219.contigs.RAST.CDS.467 or ERR2221219.contigs.RAST.CDS.1495). MetaNetX MNXR79901.
- ATP [cytosol] + Cadmium [cytosol] + H2O [cytosol] => ADP [cytosol] + Cadmium [extracellular space] + H+ [cytosol] + phosphate [cytosol]. cadmium transport out via ABC system (EC 3.6.3.3, 3.6.3.46), encoded by ERR2221219.contigs.RAST.CDS.592 or ERR2221219.contigs.RAST.CDS.1519 or ERR2221219.contigs.RAST.CDS.2028 or ERR2221219.contigs.RAST.CDS.575 or ERR2221219.contigs.RAST.CDS.767. MetaNetX MNXR19981.
- cellobiose [extracellular space] + Phosphoenolpyruvate [cytosol] => 6-Phospho-beta-D-glucosyl-(1,4)-D-glucose [cytosol] + Pyruvate [cytosol]. cellobiose transport via PEPPyr PTS, encoded by ((ERR2221219.contigs.RAST.CDS.2240 or ERR2221219.contigs.RAST.CDS.399 or ERR2221219.contigs.RAST.CDS.175 or ERR2221219.contigs.RAST.CDS.146) and (ERR2221219.contigs.RAST.CDS.1564 or ERR2221219.contigs.RAST.CDS.1562)) or ERR2221219.contigs.RAST.CDS.1565. MetaNetX MNXR66727.
- ATP [cytosol] + L-cysteinylglycine [extracellular space] + H2O [cytosol] => ADP [cytosol] + L-cysteinylglycine [cytosol] + H+ [cytosol] + phosphate [cytosol]. L-cysteinylglycine transport via ABC system, encoded by (ERR2221219.contigs.RAST.CDS.1440 or ERR2221219.contigs.RAST.CDS.1526) or (ERR2221219.contigs.RAST.CDS.1438 or ERR2221219.contigs.RAST.CDS.1524) or (ERR2221219.contigs.RAST.CDS.1439 or ERR2221219.contigs.RAST.CDS.1525) or ERR2221219.contigs.RAST.CDS.454 or (ERR2221219.contigs.RAST.CDS.2948 or ERR2221219.contigs.RAST.CDS.1522 or ERR2221219.contigs.RAST.CDS.1434 or ERR2221219.contigs.RAST.CDS.1435 or ERR2221219.contigs.RAST.CDS.2115 or ERR2221219.contigs.RAST.CDS.2278). MetaNetX MNXR1130.
- Methanethiol [cytosol] <=> Methanethiol [extracellular space]. methanethiol diffusion, no gene assigned.
- CO2 [extracellular space] <=> CO2 [cytosol]. CO2 Transporter via Diffusion, no gene assigned. MetaNetX MNXR96810.
- Co2+ [cytosol] <=> Co2+ [extracellular space]. cobalt transport in/out via permease (no H+), encoded by ERR2221219.contigs.RAST.CDS.798. MetaNetX MNXR82021.
- chromate [cytosol] + H+ [extracellular space] <=> chromate [extracellular space] + H+ [cytosol]. chromate transport out via proton antiport, encoded by ERR2221219.contigs.RAST.CDS.1397 or ERR2221219.contigs.RAST.CDS.1396. MetaNetX MNXR79905.
- L-cysteine [extracellular space] + H+ [extracellular space] <=> L-cysteine [cytosol] + H+ [cytosol]. L-cysteine reversible transport via proton symport, no gene assigned.
- Cytidine [extracellular space] + H+ [extracellular space] <=> Cytidine [cytosol] + H+ [cytosol]. Cytidine Transport in via Proton Symport, Reversible, encoded by ERR2221219.contigs.RAST.CDS.2624 or ERR2221219.contigs.RAST.CDS.2609. MetaNetX MNXR1379.
- 2-deoxyadenosine [extracellular space] + H+ [extracellular space] <=> 2-deoxyadenosine [cytosol] + H+ [cytosol]. deoxyadenosine transport in via proton symport reversible, encoded by unknown gene and (ERR2221219.contigs.RAST.CDS.2609 or ERR2221219.contigs.RAST.CDS.2624). MetaNetX MNXR1406.
- D-alanine [extracellular space] + H+ [extracellular space] <=> D-alanine [cytosol] + H+ [cytosol]. D-Alanine Transport via Proton Symport, encoded by ERR2221219.contigs.RAST.CDS.2793. MetaNetX MNXR97135.
- Deoxycytidine [extracellular space] + H+ [extracellular space] <=> Deoxycytidine [cytosol] + H+ [cytosol]. deoxycytidine transport in via proton symport reversible, encoded by ERR2221219.contigs.RAST.CDS.2624 or ERR2221219.contigs.RAST.CDS.2609. MetaNetX MNXR1480.
- 2-Dehydro-3-deoxy-D-gluconate [extracellular space] + H+ [extracellular space] <=> 2-Dehydro-3-deoxy-D-gluconate [cytosol] + H+ [cytosol]. 2-dehydro-3-deoxy-D-gluconate transport via proton symport, reversible, encoded by ERR2221219.contigs.RAST.CDS.1004. MetaNetX MNXR1483.
- Deoxyguanosine [extracellular space] + H+ [extracellular space] => Deoxyguanosine [cytosol] + H+ [cytosol]. deoxyguanosine transport in via proton symport, encoded by ERR2221219.contigs.RAST.CDS.2609 or ERR2221219.contigs.RAST.CDS.2624. MetaNetX MNXR1529.
- Deoxyinosine [extracellular space] + H+ [extracellular space] => Deoxyinosine [cytosol] + H+ [cytosol]. deoxyinosine transport in via proton symport, encoded by ERR2221219.contigs.RAST.CDS.2624 or ERR2221219.contigs.RAST.CDS.2609. MetaNetX MNXR1603.
- ATP [cytosol] + 2-deoxy-D-ribose [extracellular space] + H2O [cytosol] => ADP [cytosol] + 2-deoxy-D-ribose [cytosol] + H+ [cytosol] + phosphate [cytosol]. Deoxyribose transport via ABC system, encoded by ERR2221219.contigs.RAST.CDS.880 and ERR2221219.contigs.RAST.CDS.878 and ERR2221219.contigs.RAST.CDS.881 and ERR2221219.contigs.RAST.CDS.879. MetaNetX MNXR53371.
- Deoxyuridine [extracellular space] + H+ [extracellular space] => Deoxyuridine [cytosol] + H+ [cytosol]. deoxyuridine transport in via proton symport, encoded by ERR2221219.contigs.RAST.CDS.2609 or ERR2221219.contigs.RAST.CDS.2624. MetaNetX MNXR1815.
- H+ [extracellular space] + D-lactate [extracellular space] <=> H+ [cytosol] + D-lactate [cytosol]. D-Lactate Transport via Proton Symport, no gene assigned. MetaNetX MNXR97838.
- Ethanolamine [extracellular space] + H+ [extracellular space] => Ethanolamine [cytosol] + H+ [cytosol]. Ethanolamine transport in via proton symport, encoded by ERR2221219.contigs.RAST.CDS.2215. MetaNetX MNXR1925.
- ATP [cytosol] + ethanesulfonate [extracellular space] + H2O [cytosol] => ADP [cytosol] + ethanesulfonate [cytosol] + H+ [cytosol] + phosphate [cytosol]. ethanesulfonate transport via ABC system, encoded by unknown genes and ERR2221219.contigs.RAST.CDS.289. MetaNetX MNXR68817.
- Ethanol [extracellular space] + H+ [extracellular space] <=> Ethanol [cytosol] + H+ [cytosol]. ethanol reversible transport via proton symport, no gene assigned.
- ATP [cytosol] + Fe2+ [extracellular space] + H2O [cytosol] => ADP [cytosol] + Fe2+ [cytosol] + H+ [cytosol] + phosphate [cytosol]. iron (II) transport via ABC system, encoded by ERR2221219.contigs.RAST.CDS.1379 or ERR2221219.contigs.RAST.CDS.2318 or ERR2221219.contigs.RAST.CDS.3299. MetaNetX MNXR2211.
- ATP [cytosol] + Fe3+ [extracellular space] + H2O [cytosol] => ADP [cytosol] + Fe3+ [cytosol] + H+ [cytosol] + phosphate [cytosol]. iron (III) transport via ABC system (EC 3.6.3.30), no gene assigned. MetaNetX MNXR2227.
- ATP [cytosol] + Ferrichrome [extracellular space] + H2O [cytosol] => ADP [cytosol] + Ferrichrome [cytosol] + H+ [cytosol] + phosphate [cytosol]. Ferrichrome transport via ABC module, encoded by (ERR2221219.contigs.RAST.CDS.403 and ERR2221219.contigs.RAST.CDS.404 and ERR2221219.contigs.RAST.CDS.405) or unknown genes and ERR2221219.contigs.RAST.CDS.306 and unknown gene). MetaNetX MNXR2233.
- Folate [extracellular space] + H+ [extracellular space] <=> Folate [cytosol] + H+ [cytosol]. Folate Transport via Proton Symport, no gene assigned. MetaNetX MNXR99612.
- Formate [extracellular space] + H+ [extracellular space] <=> Formate [cytosol] + H+ [cytosol]. formate transport in via proton symport, encoded by ERR2221219.contigs.RAST.CDS.1426 or ERR2221219.contigs.RAST.CDS.713 or ERR2221219.contigs.RAST.CDS.1427. MetaNetX MNXR2278.
- D-Fructose [extracellular space] + Phosphoenolpyruvate [cytosol] => D-Fructose 1-phosphate [cytosol] + Pyruvate [cytosol]. D-fructose transport via PEP:Pyr PTS, encoded by ERR2221219.contigs.RAST.CDS.2255 and unknown gene and ERR2221219.contigs.RAST.CDS.2255 and ERR2221219.contigs.RAST.CDS.1924 and ERR2221219.contigs.RAST.CDS.2255. MetaNetX MNXR82881.
- galactitol [extracellular space] + Phosphoenolpyruvate [cytosol] => Galactitol 1-phosphate [cytosol] + Pyruvate [cytosol]. Galactitol transport via PEP:Pyr PTS, encoded by unknown genes and ERR2221219.contigs.RAST.CDS.1924 and unknown gene. MetaNetX MNXR2532.
- D-Glucosamine [extracellular space] + Phosphoenolpyruvate [cytosol] => D-Glucosamine 6-phosphate [cytosol] + Pyruvate [cytosol]. D-glucosamine transport via PEP:Pyr PTS, encoded by ERR2221219.contigs.RAST.CDS.1924 and unknown gene. MetaNetX MNXR2545.
- glycolaldehyde [extracellular space] <=> glycolaldehyde [cytosol]. Glycoaldehydye reversible transport, no gene assigned. MetaNetX MNXR2566.
- ATP [cytosol] + D-glucose [extracellular space] + H2O [cytosol] => ADP [cytosol] + D-glucose [cytosol] + H+ [cytosol] + phosphate [cytosol]. D-glucose transport via ABC system (EC 3.6.3.17), encoded by (ERR2221219.contigs.RAST.CDS.3460 and ERR2221219.contigs.RAST.CDS.3459 and unknown gene) or ERR2221219.contigs.RAST.CDS.3367. MetaNetX MNXR93922.
- D-glucose [extracellular space] + Phosphoenolpyruvate [cytosol] => D-Glucose 6-phosphate [cytosol] + Pyruvate [cytosol]. D-glucose transport via PEP:Pyr PTS, encoded by (ERR2221219.contigs.RAST.CDS.2794 and ERR2221219.contigs.RAST.CDS.2794 and ERR2221219.contigs.RAST.CDS.2794) or (ERR2221219.contigs.RAST.CDS.1924 and ERR2221219.contigs.RAST.CDS.2794 and ERR2221219.contigs.RAST.CDS.2794 and unknown gene and ERR2221219.contigs.RAST.CDS.2794) or ((ERR2221219.contigs.RAST.CDS.1126 or ERR2221219.contigs.RAST.CDS.2666) and (ERR2221219.contigs.RAST.CDS.1126 or ERR2221219.contigs.RAST.CDS.2666)). MetaNetX MNXR93928.
- ATP [cytosol] + L-glutamine [extracellular space] + H2O [cytosol] => ADP [cytosol] + L-glutamine [cytosol] + H+ [cytosol] + phosphate [cytosol]. L-glutamine transport via ABC system (EC 3.6.3.21), encoded by unknown gene and ERR2221219.contigs.RAST.CDS.2574 and unknown gene. MetaNetX MNXR2704.
- L-glutamate [extracellular space] + H+ [extracellular space] => L-glutamate [cytosol] + H+ [cytosol]. L-glutamate transport in via proton symport, encoded by ERR2221219.contigs.RAST.CDS.2998 or ERR2221219.contigs.RAST.CDS.2131 or ERR2221219.contigs.RAST.CDS.3482.
- 4-Aminobutanoate [cytosol] + L-glutamate [extracellular space] <=> 4-Aminobutanoate [extracellular space] + L-glutamate [cytosol]. 4-aminobutyrate/glutamate antiport, encoded by ERR2221219.contigs.RAST.CDS.132 or ERR2221219.contigs.RAST.CDS.2046. MetaNetX MNXR31598.
- 4-Aminobutanoate [extracellular space] + H+ [extracellular space] => 4-Aminobutanoate [cytosol] + H+ [cytosol]. 4-aminobutyrate reversible transport in via proton symport, irreversible, no gene assigned.
- ATP [cytosol] + Glycyl-L-asparagine [extracellular space] + H2O [cytosol] => ADP [cytosol] + Glycyl-L-asparagine [cytosol] + H+ [cytosol] + phosphate [cytosol]. Glycyl-L-asparagine transport via ABC system, encoded by (ERR2221219.contigs.RAST.CDS.1526 or ERR2221219.contigs.RAST.CDS.1440) or (ERR2221219.contigs.RAST.CDS.1438 or ERR2221219.contigs.RAST.CDS.1524) or (ERR2221219.contigs.RAST.CDS.1525 or ERR2221219.contigs.RAST.CDS.1439) or ERR2221219.contigs.RAST.CDS.454 or (ERR2221219.contigs.RAST.CDS.2278 or ERR2221219.contigs.RAST.CDS.2115 or ERR2221219.contigs.RAST.CDS.1435 or ERR2221219.contigs.RAST.CDS.1522 or ERR2221219.contigs.RAST.CDS.1434 or ERR2221219.contigs.RAST.CDS.2948). MetaNetX MNXR66738.
- ATP [cytosol] + Glycyl-L-aspartate [extracellular space] + H2O [cytosol] => ADP [cytosol] + Glycyl-L-aspartate [cytosol] + H+ [cytosol] + phosphate [cytosol]. Glycyl-L-aspartate transport via ABC system, encoded by (ERR2221219.contigs.RAST.CDS.1526 or ERR2221219.contigs.RAST.CDS.1440) or (ERR2221219.contigs.RAST.CDS.1438 or ERR2221219.contigs.RAST.CDS.1524) or (ERR2221219.contigs.RAST.CDS.1525 or ERR2221219.contigs.RAST.CDS.1439) or ERR2221219.contigs.RAST.CDS.454 or (ERR2221219.contigs.RAST.CDS.1435 or ERR2221219.contigs.RAST.CDS.2115 or ERR2221219.contigs.RAST.CDS.2278 or ERR2221219.contigs.RAST.CDS.1434 or ERR2221219.contigs.RAST.CDS.1522 or ERR2221219.contigs.RAST.CDS.2948). MetaNetX MNXR66732.
- ATP [cytosol] + glycine betaine [extracellular space] + H2O [cytosol] => ADP [cytosol] + glycine betaine [cytosol] + H+ [cytosol] + phosphate [cytosol]. Glycine betaine transport via ABC system, encoded by ERR2221219.contigs.RAST.CDS.2230 or ERR2221219.contigs.RAST.CDS.2231. MetaNetX MNXR2744.
- glycine betaine [extracellular space] + H+ [extracellular space] <=> glycine betaine [cytosol] + H+ [cytosol]. Glycine betaine transport via proton symport, reversible, encoded by ERR2221219.contigs.RAST.CDS.2294 or ERR2221219.contigs.RAST.CDS.2641. MetaNetX MNXR2745.
- Glycerol 3-phosphate [extracellular space] + H+ [extracellular space] <=> Glycerol 3-phosphate [cytosol] + H+ [cytosol]. glycerol-3-phosphate transport in via proton symport, encoded by ERR2221219.contigs.RAST.CDS.2355. MetaNetX MNXR27795.
- ATP [cytosol] + Gly-Cys [extracellular space] + H2O [cytosol] => ADP [cytosol] + Gly-Cys [cytosol] + H+ [cytosol] + phosphate [cytosol]. Gly-Cys ABC transporter, encoded by (ERR2221219.contigs.RAST.CDS.1526 or ERR2221219.contigs.RAST.CDS.1440) or (ERR2221219.contigs.RAST.CDS.1524 or ERR2221219.contigs.RAST.CDS.1438) or (ERR2221219.contigs.RAST.CDS.1439 or ERR2221219.contigs.RAST.CDS.1525) or ERR2221219.contigs.RAST.CDS.454 or (ERR2221219.contigs.RAST.CDS.2948 or ERR2221219.contigs.RAST.CDS.1522 or ERR2221219.contigs.RAST.CDS.1434 or ERR2221219.contigs.RAST.CDS.1435 or ERR2221219.contigs.RAST.CDS.2278 or ERR2221219.contigs.RAST.CDS.2115). MetaNetX MNXR29608.
- Glycerol [cytosol] <=> Glycerol [extracellular space]. Glycerol Transport via Channel, encoded by ERR2221219.contigs.RAST.CDS.1087 or ERR2221219.contigs.RAST.CDS.2013. MetaNetX MNXR100343.
- ATP [cytosol] + Glycyl-L-glutamine [extracellular space] + H2O [cytosol] => ADP [cytosol] + Glycyl-L-glutamine [cytosol] + H+ [cytosol] + phosphate [cytosol]. Glycyl-L-glutamine transport via ABC system, encoded by (ERR2221219.contigs.RAST.CDS.1526 or ERR2221219.contigs.RAST.CDS.1440) or (ERR2221219.contigs.RAST.CDS.1438 or ERR2221219.contigs.RAST.CDS.1524) or (ERR2221219.contigs.RAST.CDS.1525 or ERR2221219.contigs.RAST.CDS.1439) or ERR2221219.contigs.RAST.CDS.454 or (ERR2221219.contigs.RAST.CDS.1435 or ERR2221219.contigs.RAST.CDS.2278 or ERR2221219.contigs.RAST.CDS.2115 or ERR2221219.contigs.RAST.CDS.2948 or ERR2221219.contigs.RAST.CDS.1434 or ERR2221219.contigs.RAST.CDS.1522). MetaNetX MNXR66739.